L-leucine biosynthesis in Blastococcus aurantiacus

Class: Amino-acid biosynthesis. Proteins placed by automatic annotation (unreviewed entries).

Sub-pathway: L-leucine from 3-methyl-2-oxobutanoate
Step 1 of 4: 2-isopropylmalate synthase (EC 2.3.3.13). Genes: leuA (SAMN05660662_2807, A0A1G7MM04)
  3-methyl-2-oxobutanoate + acetyl-CoA + H2O = (2S)-2-isopropylmalate + CoA + H(+) [RHEA:21524]
Step 2 of 4: 3-isopropylmalate dehydratase (EC 4.2.1.33). Genes: leuD (SAMN05660662_1892, A0A1G7KIZ4), leuC (SAMN05660662_1893, A0A1G7KJP9)
  (2R,3S)-3-isopropylmalate = (2S)-2-isopropylmalate [RHEA:32287]
Step 3 of 4: 3-isopropylmalate dehydrogenase (EC 1.1.1.85). Genes: leuB (SAMN05660662_1921, A0A1G7KL51)
  (2R,3S)-3-isopropylmalate + NAD(+) = 4-methyl-2-oxopentanoate + CO2 + NADH [RHEA:32271]
Step 4 of 4: branched-chain-amino-acid transaminase (EC 2.6.1.42). Genes: SAMN05660662_1794 (A0A1G7KCF3)
  L-isoleucine + 2-oxoglutarate = (S)-3-methyl-2-oxopentanoate + L-glutamate [RHEA:24801]
  L-leucine + 2-oxoglutarate = 4-methyl-2-oxopentanoate + L-glutamate [RHEA:18321]
  L-valine + 2-oxoglutarate = 3-methyl-2-oxobutanoate + L-glutamate [RHEA:24813]
